Protein lipoylation via endogenous pathway in Effusibacillus dendaii

Class: Protein modification. Proteins placed by automatic annotation (unreviewed entries).

Sub-pathway: protein N(6)-(lipoyl)lysine from octanoyl-[acyl-carrier-protein]
Step 1 of 2: lipoyl(octanoyl) transferase (EC 2.3.1.181). Genes: lipB (skT53_08390, A0A7I8D6Y8)
  octanoyl-[ACP] + L-lysyl-[protein] = N(6)-octanoyl-L-lysyl-[protein] + holo-[ACP] + H(+) [RHEA:17665]
